Galactose metabolism in Klebsiella aerogenes KCTC 2190

Class: Carbohydrate metabolism. Proteins placed by automatic annotation (unreviewed entries).

Member: galactokinase (EC 2.7.1.6). Genes: galK (EAE_14290, A0A0H3FQE1)
  alpha-D-galactose + ATP = alpha-D-galactose 1-phosphate + ADP + H(+) [RHEA:13553]
Member: UDP-glucose--hexose-1-phosphate uridylyltransferase (EC 2.7.7.12). Genes: EAE_14295 (A0A0H3FY41)
  alpha-D-galactose 1-phosphate + UDP-alpha-D-glucose = alpha-D-glucose 1-phosphate + UDP-alpha-D-galactose [RHEA:13989]
Member: UDP-glucose 4-epimerase (EC 5.1.3.2). Genes: EAE_14300 (A0A0H3FQA6)
  UDP-alpha-D-glucose = UDP-alpha-D-galactose [RHEA:22168]
